Chondroitin sulfate biosynthesis in Cochlearius cochlearius

Class: Glycan metabolism. Proteins placed by automatic annotation (unreviewed entries).

Member: protein xylosyltransferase (EC 2.4.2.26). Genes: Xylt1 (COCCOC_R01724, A0A7K8P2J9), Xylt2 (COCCOC_R03170, A0A7K8PAU4)
  L-seryl-[protein] + UDP-alpha-D-xylose = 3-O-(beta-D-xylosyl)-L-seryl-[protein] + UDP + H(+) [RHEA:50192]
